D-ribose degradation in Luteibacter pinisoli

Class: Carbohydrate metabolism. Proteins placed by automatic annotation (unreviewed entries).

Sub-pathway: D-ribose 5-phosphate from beta-D-ribopyranose
Step 1 of 2: D-ribose pyranase (EC 5.4.99.62). Genes: rbsD (FIV34_20770, A0A4Y5ZA72)
  beta-D-ribopyranose = beta-D-ribofuranose [RHEA:25432]
Step 2 of 2: ribokinase (EC 2.7.1.15). Genes: rbsK (FIV34_20765, A0A4Y5ZBN1)
  D-ribose + ATP = D-ribose 5-phosphate + ADP + H(+) [RHEA:13697]
